# Ascorbate and aldarate metabolism - Mycoplasmopsis caviae
KEGG pathway mcav00053
Organism: Mycoplasmopsis caviae (Prokaryotes > Bacteria > Mycoplasmatota > Mycoplasmopsis)
The steps and any description are KEGG's general ones. This genome's genes are matched to them by orthology.
Only part of this genome's gene assignments is listed here.
Class: Metabolism > Carbohydrate metabolism

Reactions:
Ascorbate => L-Ascorbate 6-phosphate. Protein N(pi)-phospho-L-histidine + Ascorbate <=> Protein histidine + L-Ascorbate 6-phosphate (R07671, EC 2.7.1.194). Catalysed by ascorbate PTS system EIIA or EIIAB component: NPA07_05305.
